L-serine biosynthesis in Sediminibacterium goheungense

Class: Amino-acid biosynthesis. Proteins placed by automatic annotation (unreviewed entries).

Sub-pathway: L-serine from 3-phospho-D-glycerate
Step 1 of 3: phosphoglycerate dehydrogenase (EC 1.1.1.95); 2-oxoglutarate reductase (EC 1.1.1.399). Genes: BC659_3188 (A0A4R6IRT8)
  (2R)-3-phosphoglycerate + NAD(+) = 3-phosphooxypyruvate + NADH + H(+) [RHEA:12641]
  (R)-2-hydroxyglutarate + NAD(+) = 2-oxoglutarate + NADH + H(+) [RHEA:49612]
Step 2 of 3: phosphoserine transaminase (EC 2.6.1.52). Genes: serC (BC659_1137, A0A4R6J4B6)
  O-phospho-L-serine + 2-oxoglutarate = 3-phosphooxypyruvate + L-glutamate [RHEA:14329]
  4-(phosphooxy)-L-threonine + 2-oxoglutarate = (R)-3-hydroxy-2-oxo-4-phosphooxybutanoate + L-glutamate [RHEA:16573]
